Pathway: Cyanoamino acid metabolism - Pichia kudriavzevii
KEGG pathway pkz00460
Organism: Pichia kudriavzevii (Eukaryotes > Fungi > Ascomycetes > Pichiomycetes)
Projected from a reference pathway through KEGG orthologs, so not all of it need apply to this organism.
Class: Metabolism > Metabolism of other amino acids

## Reactions
- 3-Cyano-L-alanine => gamma-Glutamyl-beta-cyanoalanine. 3-Cyano-L-alanine + L-Glutamate <=> gamma-Glutamyl-beta-cyanoalanine + H2O (R03970, EC 2.3.2.2). Catalysed by gamma-glutamyltranspeptidase / glutathione hydrolase: C5L36_0A03500, C5L36_0A04560.
- 3-Aminopropiononitrile => gamma-Glutamyl-beta-aminopropiononitrile. 3-Aminopropiononitrile + L-Glutamate <=> gamma-Glutamyl-beta-aminopropiononitrile + H2O (R03971, EC 2.3.2.2). Catalysed by gamma-glutamyltranspeptidase / glutathione hydrolase: C5L36_0A03500, C5L36_0A04560.
- Glycine <=> L-Serine. 5,10-Methylenetetrahydrofolate + Glycine + H2O <=> Tetrahydrofolate + L-Serine (R00945, EC 2.1.2.1). Catalysed by glycine hydroxymethyltransferase: C5L36_0C06620, C5L36_0B04660.
